Betaine biosynthesis via choline pathway in Aspergillus rambellii

Class: Amine and polyamine biosynthesis. Proteins placed by automatic annotation (unreviewed entries).

Sub-pathway: betaine aldehyde from choline (monooxygenase route)
Step 1 of 1: choline monooxygenase (EC 1.14.15.7). Genes: ARAM_007258 (A0A0F8V6C2)
  choline + 2 reduced [2Fe-2S]-[ferredoxin] + O2 + 2 H(+) = betaine aldehyde hydrate + 2 oxidized [2Fe-2S]-[ferredoxin] + H2O [RHEA:17769]
